A KEGG organism pathway
Organism: Neisseria meningitidis M01-240355 (serogroup B) (Prokaryotes > Bacteria > Betaproteobacteria > Neisseria)
The steps and any description are KEGG's general ones. This genome's genes are matched to them by orthology.

Reaction sequence 1:
Step 1: L-Glutamate => L-Glutamyl-tRNA(Glu). tRNA(Glu) + L-Glutamate + ATP <=> L-Glutamyl-tRNA(Glu) + Diphosphate + AMP (R05578, EC 6.1.1.17). Catalysed by glutamyl-tRNA synthetase: gltX (NMBM01240355_0003).
Step 2: L-Glutamyl-tRNA(Glu) => (S)-4-Amino-5-oxopentanoate. L-Glutamyl-tRNA(Glu) + NADPH + H+ <=> (S)-4-Amino-5-oxopentanoate + tRNA(Glu) + NADP+ (R04109, EC 1.2.1.70). Catalysed by glutamyl-tRNA reductase: hemA (NMBM01240355_0575).
Step 3: (S)-4-Amino-5-oxopentanoate => 5-Aminolevulinate. 5-Aminolevulinate <=> (S)-4-Amino-5-oxopentanoate (R02272, EC 5.4.3.8). Catalysed by glutamate-1-semialdehyde 2,1-aminomutase: hemL (NMBM01240355_1795).
Step 4: 5-Aminolevulinate => Porphobilinogen. 2 5-Aminolevulinate <=> Porphobilinogen + 2 H2O (R00036, EC 4.2.1.24). Catalysed by porphobilinogen synthase: NMBM01240355_0801.
Step 5: Porphobilinogen => Hydroxymethylbilane. 4 Porphobilinogen + H2O <=> Hydroxymethylbilane + 4 Ammonia (R00084, EC 2.5.1.61). Catalysed by hydroxymethylbilane synthase: hemC (NMBM01240355_0537).
Step 6: Hydroxymethylbilane => Uroporphyrinogen III. Hydroxymethylbilane <=> Uroporphyrinogen III + H2O (R03165, EC 4.2.1.75). Catalysed by uroporphyrinogen-III synthase: NMBM01240355_0779.
Step 7: Uroporphyrinogen III => Coproporphyrinogen III. Uroporphyrinogen III <=> Coproporphyrinogen III + 4 CO2 (R03197, EC 4.1.1.37). Catalysed by uroporphyrinogen decarboxylase: hemE (NMBM01240355_0782).
Step 8: Coproporphyrinogen III => Protoporphyrinogen IX. Coproporphyrinogen III + 2 S-Adenosyl-L-methionine <=> Protoporphyrinogen IX + 2 CO2 + 2 L-Methionine + 2 5'-Deoxyadenosine (R06895, EC 1.3.98.3). Catalysed by oxygen-independent coproporphyrinogen III oxidase: hemN (NMBM01240355_0387).
Step 9: Protoporphyrinogen IX => Protoporphyrin. Protoporphyrinogen IX + 3 Acceptor <=> Protoporphyrin + 3 Reduced acceptor (R12605, EC 1.3.99.-). Catalysed by protoporphyrinogen IX oxidase: NMBM01240355_0321.
Step 10: Protoporphyrin => Heme. Protoporphyrin + Fe2+ <=> Heme + 2 H+ (R00310, EC 4.98.1.1). Catalysed by protoporphyrin/coproporphyrin ferrochelatase: hemH (NMBM01240355_0717).

Reaction sequence 2:
Step 1: L-Glutamyl-tRNA(Glu) => (S)-4-Amino-5-oxopentanoate. Reaction R04109 (hemA), as in step 2 of reaction sequence 1.
Step 2: (S)-4-Amino-5-oxopentanoate => 5-Aminolevulinate. Reaction R02272 (hemL), as in step 3 of reaction sequence 1.
Step 3: 5-Aminolevulinate => Porphobilinogen. Reaction R00036 (NMBM01240355_0801), as in step 4 of reaction sequence 1.
Step 4: Porphobilinogen => Hydroxymethylbilane. Reaction R00084 (hemC), as in step 5 of reaction sequence 1.
Step 5: Hydroxymethylbilane => Uroporphyrinogen III. Reaction R03165 (NMBM01240355_0779), as in step 6 of reaction sequence 1.
Step 6: Uroporphyrinogen III => Precorrin 2. 2 S-Adenosyl-L-methionine + Uroporphyrinogen III <=> 2 S-Adenosyl-L-homocysteine + Precorrin 2 (R03194, EC 2.1.1.107). Catalysed by uroporphyrin-III C-methyltransferase / precorrin-2 dehydrogenase / sirohydrochlorin ferrochelatase: cysG (NMBM01240355_1120); uroporphyrin-III C-methyltransferase: NMBM01240355_0780.
Step 7: Precorrin 2 => Sirohydrochlorin. Precorrin 2 + NAD+ <=> Sirohydrochlorin + NADH + H+ (R03947, EC 1.3.1.76). Catalysed by uroporphyrin-III C-methyltransferase / precorrin-2 dehydrogenase / sirohydrochlorin ferrochelatase: cysG.
Step 8: Sirohydrochlorin => Siroheme. Siroheme + 2 H+ <=> Fe2+ + Sirohydrochlorin (R02864, EC 4.99.1.4). Catalysed by uroporphyrin-III C-methyltransferase / precorrin-2 dehydrogenase / sirohydrochlorin ferrochelatase: cysG.

Further reactions:
* Coproporphyrin III => Fe-coproporphyrin III. Fe-coproporphyrin III + 2 H+ <=> Coproporphyrin III + Fe2+ (R11329, EC 4.99.1.9). Catalysed by protoporphyrin/coproporphyrin ferrochelatase: hemH.
* Uroporphyrinogen I => Coproporphyrinogen I. Uroporphyrinogen I <=> Coproporphyrinogen I + 4 CO2 (R04972, EC 4.1.1.37). Catalysed by uroporphyrinogen decarboxylase: hemE.
* Fe2+ => Fe3+. Oxygen + 4 Fe2+ + 4 H+ <=> 4 Fe3+ + 2 H2O (R00078, EC 1.16.3.1). Catalysed by bacterioferritin: bfrB (NMBM01240355_1132), bfrA (NMBM01240355_1133).
* Heme => Biliverdin-IX-delta + Fe2+. Heme + 3 Reduced acceptor + 3 Oxygen <=> Biliverdin-IX-delta + CO + Fe2+ + 3 Acceptor + 3 H2O (R11816, EC 1.14.99.58). Catalysed by heme oxygenase (biliverdin-IX-beta and delta-forming): NMBM01240355_1595.
* Heme => Biliverdin-IX-beta + Fe2+. Heme + 3 Reduced acceptor + 3 Oxygen <=> Biliverdin-IX-beta + CO + Fe2+ + 3 Acceptor + 3 H2O (R11817, EC 1.14.99.58). Catalysed by heme oxygenase (biliverdin-IX-beta and delta-forming): NMBM01240355_1595.

Compounds on the reference map, across all species:
L-Glutamate; Heme; Glycine; L-Threonine; Cobamide coenzyme; 5-Aminolevulinate; Bilirubin; Biliverdin; Cytochrome c; Cob(II)alamin; Siroheme; Cob(I)alamin; Porphobilinogen; Aquacob(III)alamin; Hydroxymethylbilane; Uroporphyrinogen III; Protoporphyrinogen IX; Hemoglobin; Chlorophyllide; Protoporphyrin; Precorrin 2; Uroporphyrin III; 4,5-Dioxopentanoate; Cyanocobalamin; Protochlorophyllide; L-Glutamyl-tRNA(Glu); Transferrin[Fe(II)]2; Dimethylbenzimidazole; Transferrin[Fe(III)]2; (R)-1-Aminopropan-2-ol; Coproporphyrinogen III; Aminoimidazole ribotide; Magnesium protoporphyrin; (S)-4-Amino-5-oxopentanoate; D-1-Aminopropan-2-ol O-phosphate; Magnesium protoporphyrin monomethyl ester; N1-(5-Phospho-alpha-D-ribosyl)-5,6-dimethylbenzimidazole; Chlorophyll a; Chlorophyll b; Uroporphyrinogen I; Uroporphyrin I; Coproporphyrinogen I; Coproporphyrin I; Coproporphyrin III; Precorrin 3A; Cobyrinate; Cobinamide; alpha-Ribazole; Coenzyme F430; Sirohydrochlorin; Apoferritin; Apotransferrin; Oxyhemoglobin; Myoglobin; Cytochrome a; Catalase; Peroxidase; (3Z)-Phycocyanobilin; Bilirubin beta-diglucuronide; L-Urobilinogen; I-Urobilinogen; D-Urobilinogen; L-Urobilin; Urobilin; D-Urobilin; Pheophytin a; Bacteriopheophytin; (3Z)-Phycoerythrobilin; (3Z)-Phytochromobilin; Precorrin 6Y; Precorrin 6X; Hydrogenobyrinate; Precorrin 3B; Precorrin 4; Precorrin 8X; Precorrin 5; Hydrogenobyrinate a,c diamide; Cob(II)yrinate a,c diamide; Cob(I)yrinate a,c diamide; Adenosyl cobyrinate a,c diamide; Adenosyl cobyrinate hexaamide; Adenosyl cobinamide; Adenosyl cobinamide phosphate; Adenosine-GDP-cobinamide; Bacteriochlorophyll a; Bacteriochlorophyll b; Cobalt-sirohydrochlorin; Cobalt-precorrin 4; Cobalt-precorrin 6; Cobalt-dihydro-precorrin 6; Cobalt-precorrin 8; 15,16-Dihydrobiliverdin; 13(1)-Hydroxy-magnesium-protoporphyrin IX 13-monomethyl ester; 13(1)-Oxo-magnesium-protoporphyrin IX 13-monomethyl ester; Divinylprotochlorophyllide; Divinyl chlorophyllide a; Divinylchlorophyll a; Zn-Bacteriochlorophyll a; L-Threonine O-3-phosphate; Fe2+; Fe3+; Heme A; Heme O; Cobalt-precorrin 5A; Cobalt-precorrin 5B; Cobalt-precorrin 7; 7(1)-Hydroxychlorophyllide a; Chlorophyllide b; Cobalt-factor III; Pheophorbide a; Red chlorophyll catabolite; Pyropheophorbide a; Primary fluorescent chlorophyll catabolite; 7(1)-Hydroxychlorophyll a; 3-Vinylbacteriochlorophyllide a; 3-Hydroxyethylbacteriochlorophyllide a; 3-Hydroxyethylchlorophyllide a; Bacteriochlorophyllide a; Bacteriochlorophyllide b; 8-Ethyl-12-methyl-3-vinylbacteriochlorophyllide d; Bacteriochlorophyllide d; Bacteriochlorophyllide c; Bacteriochlorophyll d; Bacteriochlorophyll c; Ferritin; 5-Oxo-delta-bilirubin; Geranylgeranyl bacteriochlorophyllide a; Fe-coproporphyrin III; 8,12-Diethyl-3-vinylbacteriochlorophyllide d; 12-Ethyl-8-propyl-3-vinylbacteriochlorophyllide d; 12-Ethyl-8-isobutyl-3-vinylbacteriochlorophyllide d; 8-Ethyl-12-methylbacteriochlorophyllide d; 8,12-Diethylbacteriochlorophyllide d; 12-Ethyl-8-propylbacteriochlorophyllide d; 12-Ethyl-8-isobutylbacteriochlorophyllide d; Geranylgeranyl bacteriochlorophyllide b; Nickel-sirohydrochlorin; Nickel-sirohydrochlorin a,c-diamide; 15,17(3)-Seco-F430-17(3)-acid; Bacteriochlorophyllide e; Biliverdin-IX-delta; Biliverdin-IX-beta; 5-Hydroxybenzimidazole; 12,18-Didecarboxysiroheme; Dihydro-heme d1; Heme d1; 5-Methoxybenzimidazole; 5-Methoxy-6-methylbenzimidazole

This pathway is Porphyrin metabolism - Neisseria meningitidis M01-240355 (serogroup B).
KEGG pathway nms00860
Class: Metabolism > Metabolism of cofactors and vitamins

Porphyrins are a group of chemical compounds with the backbone ring structure consisting of four linked pyrrole units. Metal complexes of porphyrins, as well as those of corrinoids with the one-carbon shorter ring structure, play important biological roles. They include iron-containing heme, magnesium-containing chlorophyll, nickel-containing coenzyme F430 and cobalt-containing cobamide (such as vitamin B12 coenzyme) as shown in this map.

Modules complete in this genome:
* Heme biosynthesis, plants and bacteria, glutamate => heme (M00121)
* Siroheme biosynthesis, glutamyl-tRNA => siroheme (M00846)

Related pathways:
* Purine metabolism; Alanine, aspartate and glutamate metabolism; Glycine, serine and threonine metabolism; Riboflavin metabolism
